AGORA2 Neglecta timonensis DSM 102082: Starch and sucrose metabolism
Organism: Neglecta timonensis DSM 102082
18 reactions and 14 genes.
Reactions are grouped by the subsystem they have in other AGORA2 strains.

1. 1,4-beta-D-Glucan glucohydrolase, EC 3.2.1.21
   cellobiose + H2O → 2 D-glucose  (cytoplasm)
   Genes: BN3911_RS04680 or BN3911_RS03215 or BN3911_RS15900 or BN3911_RS07330 or BN3911_RS12055 or BN3911_RS02865

2. Maltose phosphorylase, EC 2.4.1.8
   Maltose + phosphate ⇌ beta D-Glucose 1-phosphate + D-glucose  (cytoplasm)
   Genes: BN3911_RS13635 or BN3911_RS00395 or BN3911_RS04965

3. alpha,alpha-Trehalose:orthophosphate beta-D-glucosyltransferase, EC 2.4.1.64
   phosphate + Trehalose ⇌ beta D-Glucose 1-phosphate + D-glucose  (cytoplasm)
   Genes: BN3911_RS04965 and BN3911_RS04965

4. Maltodextrin glucosidase (dextrin), EC 3.2.1.20
   Dextrin + 5 H2O → 6 D-glucose  (cytoplasm)
   Genes: BN3911_RS16600

5. beta-fructofuranosidase, EC 3.2.1.26
   H2O + Sucrose 6-phosphate → D-Fructose + D-Glucose 6-phosphate  (cytoplasm)
   Genes: BN3911_RS03890

6. glycogen synthase (ADPGlc), EC 2.4.1.21
   ADP alpha-D-glucoside(2-) → ADP + Glycogen + H+  (cytoplasm)
   Genes: glgA

7. glycogen phosphorylase
   Glycogen + phosphate → D-Glucose 1-phosphate  (cytoplasm)
   Genes: BN3911_RS00395 or BN3911_RS13635

8. Maltodextrin phosphorylase (maltopentaose), EC 2.4.1.1
   maltopentaose + phosphate ⇌ D-Glucose 1-phosphate + Maltotetraose  (cytoplasm)
   Genes: BN3911_RS00395 or BN3911_RS13635

9. Maltodextrin phosphorylase (maltohexaose), EC 2.4.1.1
   Maltohexaose + phosphate ⇌ D-Glucose 1-phosphate + maltopentaose  (cytoplasm)
   Genes: BN3911_RS13635 or BN3911_RS00395

10. Amylomaltase (maltopentaose), EC 2.4.1.25
   Maltose + maltopentaose → D-glucose + Maltohexaose  (cytoplasm)
   Genes: malQ

11. Amylomaltase (maltohexaose), EC 2.4.1.25
   Maltose + Maltohexaose → D-glucose + maltoheptaose  (cytoplasm)
   Genes: malQ

12. Maltodextrin glucosidase (maltoheptaose), EC 3.2.1.1
   H2O + maltoheptaose → D-glucose + Maltohexaose  (cytoplasm)
   Genes: BN3911_RS16600

13. Amylomaltase (maltotetraose), EC 2.4.1.25
   Maltose + Maltotetraose → D-glucose + maltopentaose  (cytoplasm)
   Genes: malQ

14. Maltodextrin glucosidase (maltotetraose), EC 3.2.1.1
   H2O + Maltotetraose → D-glucose + maltotriose  (cytoplasm)
   Genes: BN3911_RS16600

15. Amylomaltase (maltotriose), EC 2.4.1.25
   Maltose + maltotriose → D-glucose + Maltotetraose  (cytoplasm)
   Genes: malQ

16. maltodextrin phosphorylase
   Maltotetraose + phosphate → D-Glucose 1-phosphate + maltotriose  (cytoplasm)
   Genes: BN3911_RS13635 or BN3911_RS00395

17. Isomaltose 6-alpha-D-glucanohydrolase, EC 3.2.1.10
   H2O + Isomaltose, Brachiose → 2 D-glucose  (cytoplasm)
   Genes: BN3911_RS16600

18. trehalose-6-phosphate hydrolase, EC 3.2.1.93
   H2O + alpha,alpha-Trehalose 6-phosphate → D-Glucose 6-phosphate + D-glucose  (cytoplasm)
   Genes: BN3911_RS15655